Cellular respiration > oxidative phosphorylation > alternative NAD(P)H dehydrogenase activities
Prasinoderma coloniale, MapMan bin assignment (PLAZA 5.0)

Identifier: 2.4.2
Parent bin: Cellular respiration > oxidative phosphorylation
Child terms with annotated genes: Cellular respiration > oxidative phosphorylation > alternative NAD(P)H dehydrogenase activities > type-II NAD(P)H dehydrogenase activities (3); Cellular respiration > oxidative phosphorylation > alternative NAD(P)H dehydrogenase activities > alternative oxidase (AOx) (1); Cellular respiration > oxidative phosphorylation > alternative NAD(P)H dehydrogenase activities > mitochondrial uncoupling protein (PUMP) (1)

Cellular respiration > oxidative phosphorylation > alternative NAD(P)H dehydrogenase activities > type-II NAD(P)H dehydrogenase activities (3):
- PRCOL_00003446
- PRCOL_00002259
- PRCOL_00005000

Cellular respiration > oxidative phosphorylation > alternative NAD(P)H dehydrogenase activities > alternative oxidase (AOx) (1):
PRCOL_00001655

Cellular respiration > oxidative phosphorylation > alternative NAD(P)H dehydrogenase activities > mitochondrial uncoupling protein (PUMP) (1):
PRCOL_00001592
